Pathway: Ribosome - Neofusicoccum parvum
KEGG pathway npa03010
Organism: Neofusicoccum parvum (Eukaryotes > Fungi > Ascomycetes > Dothideomycetes)
Projected from a reference pathway through KEGG orthologs, so not all of it need apply to this organism.
Class: Genetic Information Processing > Translation

[Genes]
* UCRNP2_4295: putative 40s ribosomal protein [K02967]
* UCRNP2_3415: putative 30s ribosomal subunit protein [K02986]
* UCRNP2_4929: putative 37s ribosomal protein s5 protein [K02988]
* UCRNP2_8937: putative 37s ribosomal protein mrp17 protein [K02990]
* UCRNP2_3100: putative 30s ribosomal protein s7 protein [K02992]
* UCRNP2_1860: putative 40s ribosomal protein s8 protein [K02994]
* UCRNP2_1448: putative 30s ribosomal protein s10 protein [K02946]
* UCRNP2_7178: putative 37s ribosomal protein s11 protein [K02948]
* UCRNP2_8382: putative 37s ribosomal protein s12 protein [K02950]
* UCRNP2_5682: putative 40s ribosomal protein s13 protein [K02952]
* UCRNP2_9317: putative mitochondrial 37s ribosomal protein mrp2 protein [K02954]
* UCRNP2_2849: putative mitochondrial 37s ribosomal protein mrps16 protein [K02959]
* UCRNP2_7295: putative 37s ribosomal protein s18 protein [K02963]
* UCRNP2_4933: putative mitochondrial ribosomal protein s19 protein [K02965]
* UCRNP2_322: putative 40s ribosomal protein s2 protein [K02981]
* UCRNP2_1763: putative 40s ribosomal protein s3 protein [K02985]
* UCRNP2_6759: putative 40s ribosomal protein s1 protein [K02984]
* UCRNP2_9255: putative 40s ribosomal protein s4 protein [K02987]
* UCRNP2_3207: putative 40s ribosomal protein s5 protein [K02989]
* UCRNP2_10396: putative 40s ribosomal protein s6 protein [K02991]
* UCRNP2_1756: putative 40s ribosomal protein s7 protein [K02993]
* UCRNP2_8184: putative 40s ribosomal protein s8 protein [K02995]
* UCRNP2_8615: putative 40s ribosomal protein s9 protein [K02997]
* UCRNP2_8607: putative 40s ribosomal protein s10-a protein [K02947]
* UCRNP2_619: putative 40s ribosomal protein s11 protein [K02949]
* UCRNP2_6203: putative 40s ribosomal protein s12 protein [K02951]
* UCRNP2_2705: putative 40s ribosomal protein s13 protein [K02953]
* UCRNP2_3358: putative 40s ribosomal protein s14 protein [K02955]
* UCRNP2_4509: putative 40s ribosomal protein s15 protein [K02958]
* UCRNP2_8315: putative 40s ribosomal protein s22 protein [K02957]
* UCRNP2_4579: putative 40s ribosomal protein s16 protein [K02960]
* UCRNP2_9570: putative 40s ribosomal protein s17 protein [K02962]
* UCRNP2_8309: putative 40s ribosomal protein s18 protein [K02964]
* UCRNP2_1790: putative 40s ribosomal protein s19 protein [K02966]
* UCRNP2_5146: putative 40s ribosomal protein s20 protein [K02969]
* UCRNP2_2890: putative 40s ribosomal protein s21 protein [K02971]
* UCRNP2_3130: putative 40s ribosomal protein s23 protein [K02973]
* UCRNP2_5495: putative 40s ribosomal protein s24 protein [K02974]
* UCRNP2_6212: putative 40s ribosomal protein s25 protein [K02975]
* UCRNP2_1381: putative 40s ribosomal protein s26 protein [K02976]
* UCRNP2_8617: putative 40s ribosomal protein s27 protein [K02978]
* UCRNP2_4265: putative ubiquitin-40s ribosomal protein s31 fusion protein [K02977]
* UCRNP2_5676: putative 40s ribosomal protein s28 protein [K02979]
* UCRNP2_3298: putative 40s ribosomal protein s28 protein [K02979]
* UCRNP2_5461: putative 40s ribosomal protein s0 protein [K02998]
* UCRNP2_198: putative 50s ribosomal protein l1 protein [K02863]
* UCRNP2_6025: putative mitochondrial 54s ribosomal protein rml2 protein [K02886]
* UCRNP2_2476: putative 50s ribosomal protein l3 protein [K02906]
* UCRNP2_6512: putative 50s ribosomal protein l4 protein [K02926]
* UCRNP2_6784: putative 50s ribosomal subunit l7 protein [K02931]
* UCRNP2_8399: putative mitochondrial 54s ribosomal protein 16 protein [K02933]
* UCRNP2_6892: putative 50s ribosomal protein l12 protein [K02935]
* UCRNP2_6027: hypothetical protein [K02864]
* UCRNP2_7308: putative mitochondrial 54s ribosomal protein 19 protein [K02867]
* UCRNP2_5249: putative 50s ribosomal protein l13 protein [K02871]
* UCRNP2_3535: putative 50s ribosomal subunit protein l15 protein [K02876]
* UCRNP2_8675: putative 50s ribosomal protein l17 protein [K02879]
* UCRNP2_6286: putative mitochondrial ribosomal protein [K02884]
* UCRNP2_4190: putative aconitate hydratase protein [K02888]
* UCRNP2_2269: putative mitochondrial ribosomal protein subunit l23 protein [K02892]
* UCRNP2_3131: putative kow motif domain protein [K02895]
* UCRNP2_7506: putative 50s ribosomal protein l27 protein [K02899]
* UCRNP2_723: putative 54s ribosomal protein l24 protein [K02902]
* UCRNP2_8198: putative mitochondrial 54s ribosomal protein 33 protein [K02907]
* UCRNP2_5310: putative meiotic recombination protein ski8 protein [K02911]
* UCRNP2_1035: putative 60s ribosomal protein l3 protein [K02925]
* UCRNP2_4091: putative 60s ribosomal protein l4 protein [K02930]
* UCRNP2_1718: putative 60s ribosomal protein l5 protein [K02932]
* UCRNP2_566: putative 60s ribosomal protein l6 protein [K02934]
* UCRNP2_4298: putative 60s ribosomal protein l7 protein [K02937]
* UCRNP2_3084: putative 60s ribosomal protein l8 protein [K02936]
* UCRNP2_5511: putative 60s ribosomal protein l2 protein [K02938]
* UCRNP2_1933: putative 60s ribosomal protein l9 protein [K02940]
* UCRNP2_4946: putative 60s ribosomal protein l10 protein [K02866]
* UCRNP2_1179: putative 60s ribosomal protein l10a protein [K02865]
* UCRNP2_7570: putative 60s ribosomal protein l11 protein [K02868]
* UCRNP2_7377: putative 60s ribosomal protein l12 protein [K02870]
* UCRNP2_7000: putative 60s ribosomal protein l13 protein [K02873]
* UCRNP2_4087: putative 60s ribosomal protein l16 protein [K02872]
* UCRNP2_8276: putative ribosomal protein l14 protein [K02875]
* UCRNP2_9833: putative 60s ribosomal protein l15 protein [K02877]
* UCRNP2_8313: putative 60s ribosomal protein l17 protein [K02880]
* UCRNP2_7086: putative 60s ribosomal protein l18 protein [K02883]
* UCRNP2_1094: putative 60s ribosomal protein l20 protein [K02882]
* UCRNP2_7090: putative 60s ribosomal protein l19 protein [K02885]
* UCRNP2_8614: putative 60s ribosomal protein l21 protein [K02889]
* UCRNP2_10192: putative 60s ribosomal protein l22 protein [K02891]
* UCRNP2_4811: putative 60s ribosomal protein l23 protein [K02894]
* UCRNP2_9092: putative 60s ribosomal protein l25 protein [K02893]
* UCRNP2_8273: putative 60s ribosomal protein l24 protein [K02896]
* UCRNP2_8410: putative ribosome biogenesis protein rlp24 protein [K02896]
* UCRNP2_1192: putative 60s ribosomal protein l26 protein [K02898]
* UCRNP2_9755: putative 60s ribosomal protein l27 protein [K02901]
* UCRNP2_9454: putative 60s ribosomal protein l28 protein [K02900]
* UCRNP2_6789: putative 60s ribosomal protein l28 protein [K02903]
* UCRNP2_5129: putative 60s ribosomal protein l29 protein [K02905]
* UCRNP2_4947: putative 60s ribosomal protein l30 protein [K02908]
* UCRNP2_2499: putative 60s ribosomal protein l31 protein [K02910]
* UCRNP2_8116: putative 60s ribosomal protein l32 protein [K02912]
* UCRNP2_4649: putative 60s ribosomal protein l34 protein [K02915]
* UCRNP2_7922: putative 60s ribosomal protein l35 protein [K02918]
* UCRNP2_6770: putative 60s ribosomal protein l33 protein [K02917]
* UCRNP2_8054: putative 60s ribosomal protein l36 protein [K02920]
* UCRNP2_9263: putative 60s ribosomal protein l37 protein [K02922]
* UCRNP2_3718: putative 60s ribosomal protein l43 protein [K02921]
* UCRNP2_2126: putative 60s ribosomal protein l38 protein [K02923]
* UCRNP2_2749: putative ubiquitin-60s ribosomal protein l40 fusion protein [K02927]
* UCRNP2_4287: putative 60s ribosomal protein l44 protein [K02929]
* UCRNP2_1048: putative 60s acidic ribosomal protein p0 protein [K02941]
* UCRNP2_8989: putative 60s acidic ribosomal protein p1 protein [K02942]
* UCRNP2_4510: putative 60s acidic ribosomal protein p2 protein [K02943]
